Gut microbiome atlas model msp_1866: Histidine metabolism
Organism: unclassified Clostridium (metagenomic species pangenome msp_1866)
5 reactions.
The model file names no subsystems; reactions are grouped by the subsystem or pathway that their identifiers have in BiGG, VMH, KEGG or MetaCyc, so a group may be only a fragment of its pathway.

1. L-Histidinol-phosphate phosphohydrolase (rxn02160), EC 3.1.3.15
   H2O + L-histidinol-phosphate => Phosphate + H+ + L-Histidinol  (cytosol)

2. 5-Amino-2-oxopentanoate:2-oxoglutarate aminotransferase (rxn02320), EC 2.6.1.9
   2-Oxoglutarate + L-histidinol-phosphate <=> L-Glutamate + imidazole acetol-phosphate  (cytosol)

3. Imidazole acetaldehyde:NAD+ oxidoreductase (rxn02853), EC 1.2.1.3
   H2O + NAD + Imidazole acetaldehyde => NADH + 2 H+ + 4-Imidazoleacetate  (cytosol)

4. Imidazole-glycerol-3-phosphate synthase (rxn03135), EC 2.4.2.-, 4.1.3.-, 4.3.2.10
   L-Glutamine + phosphoribulosylformimino-AICAR-phosphate => L-Glutamate + H+ + D-erythro-imidazol-glycerol-phosphate + AICAR  (cytosol)

5. D-erythro-1-(Imidazol-4-yl)glycerol 3-phosphate hydro-lyase (rxn02473), EC 4.2.1.19
   D-erythro-imidazol-glycerol-phosphate => H2O + imidazole acetol-phosphate  (cytosol)